Organism: Pseudomonas karstica. Proteins placed by automatic annotation (unreviewed entries).

Sub-pathway: XMP from xanthine
Step 1 of 1: xanthine phosphoribosyltransferase (EC 2.4.2.22). Genes: xpt (GIR22_00100, A0A7X2UX16)
  XMP + diphosphate = xanthine + 5-phospho-alpha-D-ribose 1-diphosphate [RHEA:10800]

Pathway: XMP biosynthesis via salvage pathway (purine metabolism) in Pseudomonas karstica.
